Organism: Roseateles asaccharophilus. Proteins placed by automatic annotation (unreviewed entries).

Member: gamma-glutamyltransferase (EC 2.3.2.2); glutathione gamma-glutamate hydrolase (EC 3.4.19.13). Genes: DFR39_1029 (A0A4R6N8F5)
  an N-terminal (5-L-glutamyl)-[peptide] + an alpha-amino acid = 5-L-glutamyl amino acid + an N-terminal L-alpha-aminoacyl-[peptide] [RHEA:23904]
  glutathione + H2O = L-cysteinylglycine + L-glutamate [RHEA:28807]
  an S-substituted glutathione + H2O = an S-substituted L-cysteinylglycine + L-glutamate [RHEA:59468]

Pathway: glutathione metabolism (sulfur metabolism) in Roseateles asaccharophilus.
